Aminoacyl-tRNA biosynthesis - Clavelina lepadiformis (light-bulb sea squirt)
KEGG pathway clep00970
Organism: Clavelina lepadiformis (light-bulb sea squirt) (Eukaryotes > Animals > other Chordates > Tunicates)
Projected from a reference pathway through KEGG orthologs, so not all of it need apply to this organism.
Only part of this genome's gene assignments is listed here.
Class: Genetic Information Processing > Translation

## Reactions
- L-Tyrosine => L-Tyrosyl-tRNA(Tyr). ATP + L-Tyrosine + tRNA(Tyr) <=> AMP + Diphosphate + L-Tyrosyl-tRNA(Tyr) (R02918, EC 6.1.1.1). Catalysed by tyrosyl-tRNA synthetase: 143458923.
- L-Asparagine => L-Asparaginyl-tRNA(Asn). ATP + L-Asparagine + tRNA(Asn) <=> AMP + Diphosphate + L-Asparaginyl-tRNA(Asn) (R03648, EC 6.1.1.22). Catalysed by asparaginyl-tRNA synthetase: 143471233.
- L-Asparaginyl-tRNA(Asn) => L-Aspartyl-tRNA(Asn). L-Asparaginyl-tRNA(Asn) + L-Glutamate + Orthophosphate + ADP <=> L-Aspartyl-tRNA(Asn) + L-Glutamine + ATP + H2O (R04212, EC 6.3.5.6). Catalysed by aspartyl-tRNA(Asn)/glutamyl-tRNA(Gln) amidotransferase subunit B: 143449286; aspartyl-tRNA(Asn)/glutamyl-tRNA(Gln) amidotransferase subunit C: 143460518.
- L-Cysteine => L-Cysteinyl-tRNA(Cys). ATP + L-Cysteine + tRNA(Cys) <=> AMP + Diphosphate + L-Cysteinyl-tRNA(Cys) (R03650, EC 6.1.1.16). Catalysed by cysteinyl-tRNA synthetase: 143463294.
- L-Glutamine => Glutaminyl-tRNA. ATP + L-Glutamine + tRNA(Gln) <=> AMP + Diphosphate + Glutaminyl-tRNA (R03652, EC 6.1.1.18). Catalysed by glutaminyl-tRNA synthetase: 143465617.
- Glutaminyl-tRNA => L-Glutamyl-tRNA(Gln). Glutaminyl-tRNA + L-Glutamate + Orthophosphate + ADP <=> L-Glutamyl-tRNA(Gln) + L-Glutamine + ATP + H2O (R03905, EC 6.3.5.7). Catalysed by aspartyl-tRNA(Asn)/glutamyl-tRNA(Gln) amidotransferase subunit B: 143449286; aspartyl-tRNA(Asn)/glutamyl-tRNA(Gln) amidotransferase subunit C: 143460518.
- Glycine => Glycyl-tRNA(Gly). ATP + Glycine + tRNA(Gly) <=> AMP + Diphosphate + Glycyl-tRNA(Gly) (R03654, EC 6.1.1.14). Catalysed by glycyl-tRNA synthetase: 143451818.
- L-Histidine => L-Histidyl-tRNA(His). ATP + L-Histidine + tRNA(His) <=> AMP + Diphosphate + L-Histidyl-tRNA(His) (R03655, EC 6.1.1.21). Catalysed by histidyl-tRNA synthetase: 143447878.
- L-Methionyl-tRNA + 10-Formyltetrahydrofolate <=> Tetrahydrofolate + N-Formylmethionyl-tRNA (R03940, EC 2.1.2.9). Catalysed by methionyl-tRNA formyltransferase: 143463084.
- L-Phenylalanine => L-Phenylalanyl-tRNA(Phe). ATP + L-Phenylalanine + tRNA(Phe) <=> AMP + Diphosphate + L-Phenylalanyl-tRNA(Phe) (R03660, EC 6.1.1.20). Catalysed by phenylalanyl-tRNA synthetase alpha chain: 143451834; phenylalanyl-tRNA synthetase beta chain: 143465872.
- L-Proline => L-Prolyl-tRNA(Pro). ATP + L-Proline + tRNA(Pro) <=> AMP + Diphosphate + L-Prolyl-tRNA(Pro) (R03661, EC 6.1.1.15). Catalysed by prolyl-tRNA synthetase: 143445878.
- L-Threonine => L-Threonyl-tRNA(Thr). ATP + L-Threonine + tRNA(Thr) <=> AMP + Diphosphate + L-Threonyl-tRNA(Thr) (R03663, EC 6.1.1.3). Catalysed by threonyl-tRNA synthetase: 143449167.
- L-Valine => L-Valyl-tRNA(Val). ATP + L-Valine + tRNA(Val) <=> AMP + Diphosphate + L-Valyl-tRNA(Val) (R03665, EC 6.1.1.9). Catalysed by valyl-tRNA synthetase: 143448341.
- L-Aspartate => L-Aspartyl-tRNA(Asp). tRNA(Asp) + L-Aspartate + ATP <=> L-Aspartyl-tRNA(Asp) + Diphosphate + AMP (R05577, EC 6.1.1.12). Catalysed by aspartyl-tRNA synthetase: 143461610; aspartyl-tRNA synthetase: 143465572.
- L-Glutamate => L-Glutamyl-tRNA(Glu). tRNA(Glu) + L-Glutamate + ATP <=> L-Glutamyl-tRNA(Glu) + Diphosphate + AMP (R05578, EC 6.1.1.17). Catalysed by glutamyl-tRNA synthetase: 143468221.
- L-Seryl-tRNA(Sec) => O-Phosphoseryl-tRNA(Sec). L-Seryl-tRNA(Sec) + ATP <=> O-Phosphoseryl-tRNA(Sec) + ADP (R08223, EC 2.7.1.164). Catalysed by O-phosphoseryl-tRNA(Sec) kinase: 143449659.
- O-Phosphoseryl-tRNA(Sec) => L-Selenocysteinyl-tRNA(Sec). O-Phosphoseryl-tRNA(Sec) + Selenophosphoric acid + H2O <=> L-Selenocysteinyl-tRNA(Sec) + 2 Orthophosphate (R08224, EC 2.9.1.2). Catalysed by O-phospho-L-seryl-tRNASec:L-selenocysteinyl-tRNA synthase: 143463202.
